Polypeptide chain elongation in Leeuwenhoekiella aestuarii

Class: Protein biosynthesis. Proteins placed by automatic annotation (unreviewed entries).

Other members. Genes: efp (DSM04_10372, A0A4Q0NUI2)
